Organism: Triticum aestivum
Source: MapMan bin assignment (PLAZA 5.0)

Genes assigned to this bin (6):
- TraesCS2A03G0509100
- LOC123044741 (LRR receptor-like serine/threonine-protein kinase GSO1)
- TraesCS1B03G0365600
- LOC123040135 (LRR receptor-like serine/threonine-protein kinase GSO1)
- LOC123052602 (LRR receptor-like serine/threonine-protein kinase GSO1)
- LOC123180662 (LRR receptor-like serine/threonine-protein kinase GSO1)

MapMan bin: Phytohormone action > signalling peptides > NCRP (non-cysteine-rich-peptide) category > CIF-peptide activity > CIF/TWS1-peptide receptor (GSO)
Identifier: 11.10.1.4.3
Parent bin: Phytohormone action > signalling peptides > NCRP (non-cysteine-rich-peptide) category > CIF-peptide activity
